Prephenate biosynthesis in Acinetobacter lanii

Class: Metabolic intermediate biosynthesis. Proteins placed by automatic annotation (unreviewed entries).

Sub-pathway: prephenate from chorismate
Step 1 of 1: chorismate mutase (EC 5.4.99.5); prephenate dehydratase (EC 4.2.1.51). Genes: pheA (G8D99_10455, A0A6G8S5M1)
  chorismate = prephenate [RHEA:13897]
  prephenate + H(+) = 3-phenylpyruvate + CO2 + H2O [RHEA:21648]
